# Selenocompound metabolism - Pseudoalteromonas phenolica
KEGG pathway pphe00450
Organism: Pseudoalteromonas phenolica (Prokaryotes > Bacteria > other Gammaproteobacteria > Pseudoalteromonas)
Genes are placed on KEGG's reference pathway by orthology. The organism may not use every step.
Class: Metabolism > Metabolism of other amino acids

[Reactions]
- L-Selenocysteine => L-Alanine + Hydrogen selenide. L-Selenocysteine + Reduced acceptor <=> Hydrogen selenide + L-Alanine + Acceptor (R03599, EC 4.4.1.16). Catalysed by cysteine desulfurase / selenocysteine lyase: PP2015_1764.
- Selenate => Adenylyl selenate. ATP + Selenate <=> Diphosphate + Adenylyl selenate (R04929, EC 2.7.7.4). Catalysed by sulfate adenylyltransferase subunit 1: PP2015_184; sulfate adenylyltransferase subunit 2: PP2015_185.
- L-Selenocysteine => L-Selenocystathionine. O-Phosphorylhomoserine + L-Selenocysteine <=> L-Selenocystathionine + Orthophosphate (R04944, EC 2.5.1.48). Catalysed by cystathionine gamma-synthase: PP2015_3006.
- L-Selenocystathionine => Selenohomocysteine. L-Selenocystathionine + H2O <=> Selenohomocysteine + Ammonia + Pyruvate (R04941, EC 4.4.1.13). Catalysed by cysteine-S-conjugate beta-lyase: PP2015_1831.
- Selenohomocysteine => L-Selenomethionine. Selenohomocysteine + 5-Methyltetrahydropteroyltri-L-glutamate <=> L-Selenomethionine + Tetrahydropteroyltri-L-glutamate (R09365, EC 2.1.1.13, 2.1.1.14). Catalysed by 5-methyltetrahydrofolate--homocysteine methyltransferase: PP2015_2049, PP2015_2050; 5-methyltetrahydropteroyltriglutamate--homocysteine methyltransferase: PP2015_1062, PP2015_2099.
- L-Selenomethionine => Methaneselenol. L-Selenomethionine + H2O <=> Methaneselenol + Ammonia + 2-Oxobutanoate (R04770, EC 4.4.1.11). Catalysed by methionine-gamma-lyase: PP2015_2526.
- L-Selenomethionine => Selenomethionyl-tRNA(Met). ATP + L-Selenomethionine + tRNA(Met) <=> AMP + Diphosphate + Selenomethionyl-tRNA(Met) (R04773, EC 6.1.1.10). Catalysed by methionyl-tRNA synthetase: PP2015_1282.
- L-Selenocysteine => L-Selenocystathionine. O-Succinyl-L-homoserine + L-Selenocysteine <=> L-Selenocystathionine + Succinate (R04946, EC 2.5.1.48). Catalysed by cystathionine gamma-synthase: PP2015_3006.
- Selenite => Hydrogen selenide. Hydrogen selenide + 3 NADP+ + 3 H2O <=> Selenite + 3 NADPH + 5 H+ (R03596, EC 1.8.1.9). Catalysed by thioredoxin reductase (NADPH): PP2015_1496.
- Methylselenic acid => Methaneselenol. 2 NADPH + 2 H+ + Methylselenic acid <=> 2 NADP+ + 2 H2O + Methaneselenol (R09372, EC 1.8.1.9). Catalysed by thioredoxin reductase (NADPH): PP2015_1496.
